Reactions with no subsystem in Corynebacterium diphtheriae NCTC11397
Subsystem of EMBL GEMs Corynebacterium diphtheriae NCTC11397, a genome-scale metabolic model of Corynebacterium diphtheriae NCTC11397. It holds 9 reactions and 7 genes.

1. Oxygen Independent coproporphyrinogen-III oxidase
   2 S-Adenosyl-L-methionine + Coproporphyrinogen III + 2 Nicotinamide adenine dinucleotide phosphate - reduced + 2 Ferredoxin (oxidized form 4:2) -> 2 CO2 + 2 5'-Deoxyadenosine + 2 H+ + 2 L-Methionine + 2 Nicotinamide adenine dinucleotide phosphate + Protoporphyrinogen IX + 2 Ferredoxin (reduced form 4:2)  (cytosol)
   Genes: WP_014310518.1

2. Biomass reaction
   0.000215957 10-Formyltetrahydrofolate + 0.497466 L-Alanine + 0.000215957 S-Adenosyl-L-methionine + 0.286451 L-Arginine + 0.233442 L-Asparagine + 0.233442 L-Aspartate + 52.4155 ATP + 0.00504062 Calcium + 0.00504062 Chloride + 0.000557809 Coenzyme A + 9.68419e-05 Co2+ + 0.129292 CTP + 0.000686609 Cu2+ + 0.0886878 L-Cysteine + 0.0253397 DATP + 0.0261638 DCTP + 0.0261638 DGTP + 0.0253397 DTTP + 0.000215957 Flavin adenine dinucleotide oxidized + 0.00650293 Fe2+ + 0.00756142 Fe3+ + 0.254849 L-Glutamine + 0.254849 L-Glutamate + 0.59329 Glycine + 0.208303 GTP + 47.0666 H2O + 0.0917461 L-Histidine + 0.281354 L-Isoleucine + 0.189029 Potassium + 0.436303 L-Leucine + 0.332324 L-Lysine + 0.148832 L-Methionine + 0.00840103 Magnesium + 0.000215957 5,10-Methylenetetrahydrofolate + 0.000669178 Mn2+ + 9.68419e-05 Menaquinol 8 + 0.00177318 Nicotinamide adenine dinucleotide + 0.000432883 Nicotinamide adenine dinucleotide phosphate + 0.179414 L-Phenylalanine + 0.214074 L-Proline + 0.000215957 Pyridoxal 5'-phosphate + 0.000215957 Riboflavin + 0.208977 L-Serine + 0.004201 Sulfate + 0.000215957 5,6,7,8-Tetrahydrofolate + 0.000215957 Thiamine diphosphate + 0.245675 L-Threonine + 0.0550478 L-Tryptophan + 0.133541 L-Tyrosine + 0.0968419 Undecaprenyl-diphospho-N-acetylmuramoyl-(N-acetylglucosamine)-L-ala-D-glu-meso-2,6-diaminopimeloyl-D-ala-D-ala + 0.139553 UTP + 0.409798 L-Valine + 0.000330231 Zinc -> 52.2462 ADP + 52.2462 H+ + 52.242 Phosphate + 0.749462 Diphosphate  (cytosol)

3. Glutathione peroxidase
   Oxidized glutathione + 2 H2O <-> 2 Reduced glutathione + Hydrogen peroxide  (extracellular space)
   Genes: AT687_RS09375

4. Acetohydroxy acid isomeroreductase, EC 1.1.1.86
   (S)-2-Acetolactate + H+ + Nicotinamide adenine dinucleotide phosphate - reduced -> (R)-2,3-Dihydroxy-3-methylbutanoate + Nicotinamide adenine dinucleotide phosphate  (cytosol)
   Genes: ilvC

5. Nicotinate phosphoribosyltransferase
   Nicotinate D-ribonucleotide + Diphosphate <-> H+ + Nicotinate + 5-Phospho-alpha-D-ribose 1-diphosphate  (cytosol)
   Genes: AT687_RS08940

6. Phosphoglycerate mutase, EC 5.4.2.12
   3-Phospho-D-glycerate <-> D-Glycerate 2-phosphate  (cytosol)
   Genes: AT687_RS08600

7. PPGKr, EC 3.1.3.9
   D-Glucose 6-phosphate + H2O -> D-Glucose + Phosphate  (cytosol)
   Genes: ppgK

8. SCYSSL
   2 Reduced glutathione + S-Sulfo-L-cysteine <-> L-Cysteine + Oxidized glutathione + H+ + Sulfite  (cytosol)

9. Cysteine lyase (nadph)
   L-Cysteine + H+ + Nicotinamide adenine dinucleotide phosphate - reduced -> L-Alanine + Hydrogen sulfide + Nicotinamide adenine dinucleotide phosphate  (cytosol)
   Genes: AT687_RS00680

Genes: WP_014310518.1, AT687_RS00680, AT687_RS09375, ilvC, AT687_RS08940, AT687_RS08600, ppgK